Pathway: Pinene, camphor and geraniol degradation - Luteimonas granuli
KEGG pathway lug00907
Organism: Luteimonas granuli (Prokaryotes > Bacteria > other Gammaproteobacteria > Luteimonas)
Projected from a reference pathway through KEGG orthologs, so not all of it need apply to this organism.
Only part of this genome's gene assignments is listed here.
Class: Metabolism > Metabolism of terpenoids and polyketides

Reactions
* 3-Hydroxy-3-(4-methylpent-3-en-1-yl)glutaryl-CoA => 7-Methyl-3-oxo-6-octenoyl-CoA. 3-Hydroxy-3-(4-methylpent-3-en-1-yl)glutaryl-CoA <=> 7-Methyl-3-oxo-6-octenoyl-CoA + Acetate (R08090, EC 4.1.3.4). Catalysed by hydroxymethylglutaryl-CoA lyase: FPZ22_12065.
